Tetrahydrofolylpolyglutamate biosynthesis in Tremella mesenterica

Class: Cofactor biosynthesis. Proteins placed by automatic annotation (unreviewed entries).

Member: tetrahydrofolate synthase (EC 6.3.2.17). Genes: M231_07169 (A0A4Q1BFY8)
  (6S)-5,6,7,8-tetrahydrofolyl-(gamma-L-Glu)(n) + L-glutamate + ATP = (6S)-5,6,7,8-tetrahydrofolyl-(gamma-L-Glu)(n+1) + ADP + phosphate + H(+) [RHEA:10580]
Other members. Genes: M231_01336 (A0A4Q1BTV3)
